Organism: Chaetorhynchus papuensis. Proteins placed by automatic annotation (unreviewed entries).

Sub-pathway: L-glutamate from L-proline
Step 2 of 2: L-glutamate gamma-semialdehyde dehydrogenase (EC 1.2.1.88). Genes: Aldh4a1 (CHAPAP_R09444, A0A7K8IVH6)
  L-glutamate 5-semialdehyde + NAD(+) + H2O = L-glutamate + NADH + 2 H(+) [RHEA:30235]

Pathway: L-proline degradation into L-glutamate (amino-acid degradation) in Chaetorhynchus papuensis.
